# Nicotinate and nicotinamide metabolism - Glacieibacterium megasporae
KEGG pathway pmea00760
Organism: Glacieibacterium megasporae (Prokaryotes > Bacteria > Alphaproteobacteria > Glacieibacterium)
The steps and any description are KEGG's general ones. This genome's genes are matched to them by orthology.
Class: Metabolism > Metabolism of cofactors and vitamins

[NAD biosynthesis, aspartate => quinolinate => NAD (module M00115, complete in this genome)]
(1) L-Aspartate => Iminoaspartate. L-Aspartate + Oxygen <=> Iminoaspartate + Hydrogen peroxide (R00481, EC 1.4.3.16). Catalysed by L-aspartate oxidase: nadB (KTC28_00085).
(2) Iminoaspartate => Quinolinate. Quinolinate + 2 H2O + Orthophosphate <=> Iminoaspartate + Glycerone phosphate (R04292, EC 2.5.1.72). Catalysed by quinolinate synthase: nadA (KTC28_10580).
(3) Quinolinate => Nicotinate D-ribonucleotide. Nicotinate D-ribonucleotide + Diphosphate + CO2 <=> Quinolinate + 5-Phospho-alpha-D-ribose 1-diphosphate (R03348, EC 2.4.2.19). Catalysed by nicotinate-nucleotide pyrophosphorylase (carboxylating): nadC (KTC28_10590).
(4) Nicotinate D-ribonucleotide <=> Deamino-NAD+. ATP + Nicotinate D-ribonucleotide <=> Diphosphate + Deamino-NAD+ (R03005, EC 2.7.7.18). Catalysed by nicotinate-nucleotide adenylyltransferase: KTC28_07015.
(5) Deamino-NAD+ => NAD+. ATP + Deamino-NAD+ + Ammonia <=> AMP + Diphosphate + NAD+ (R00189, EC 6.3.1.5). Catalysed by NAD+ synthase: KTC28_16415.

[Further reactions]
* Maleamate => Maleic acid. Maleic acid + Ammonia <=> Maleamate + H2O (R03540, EC 3.5.1.107). Catalysed by maleamate amidohydrolase: KTC28_11215, KTC28_12180.
* Maleic acid <=> Fumarate (R01087, EC 5.2.1.1). Catalysed by maleate isomerase: KTC28_12205.
* Succinate semialdehyde => Succinate. Succinate semialdehyde + NAD+ + H2O <=> Succinate + NADH + H+ (R00713, EC 1.2.1.16). Catalysed by succinate-semialdehyde dehydrogenase / glutarate-semialdehyde dehydrogenase: KTC28_18650, KTC28_20010.
* Succinate semialdehyde => Succinate. Succinate semialdehyde + NADP+ + H2O <=> Succinate + NADPH + H+ (R00714, EC 1.2.1.16, 1.2.1.79). Catalysed by succinate-semialdehyde dehydrogenase / glutarate-semialdehyde dehydrogenase: KTC28_18650, KTC28_20010.
* Nicotinate D-ribonucleotide => Nicotinate D-ribonucleoside. Nicotinate D-ribonucleotide + H2O <=> Nicotinate D-ribonucleoside + Orthophosphate (R03346, EC 3.1.3.5). Catalysed by 5'/3'-nucleotidase: surE (KTC28_09440).
* Deamino-NAD+ => Nicotinate D-ribonucleotide. Deamino-NAD+ + H2O <=> AMP + Nicotinate D-ribonucleotide (R03004, EC 3.6.1.22, 3.6.1.9). Catalysed by NAD+ diphosphatase: nudC (KTC28_15185); nucleoside triphosphate diphosphatase: mazG (KTC28_13880).
* NAD+ => Nicotinamide D-ribonucleotide. NAD+ + H2O <=> AMP + Nicotinamide D-ribonucleotide (R00103, EC 3.6.1.22, 3.6.1.9). Catalysed by NAD+ diphosphatase: nudC; nucleoside triphosphate diphosphatase: mazG.
* Nicotinamide D-ribonucleotide <=> NAD+. ATP + Nicotinamide D-ribonucleotide <=> Diphosphate + NAD+ (R00137, EC 2.7.7.18). Catalysed by nicotinate-nucleotide adenylyltransferase: KTC28_07015.
* NAD+ => NADP+. ATP + NAD+ <=> ADP + NADP+ (R00104, EC 2.7.1.23). Catalysed by NAD+ kinase: KTC28_10390.
* NAD+ => Nicotinamide. NAD+ + Histone N6-acetyl-L-lysine + H2O <=> Nicotinamide + Histone-L-lysine + O-Acetyl-ADP-ribose + H+ (R10633, EC 2.3.1.286). Catalysed by NAD-dependent protein deacetylase/lipoamidase: KTC28_08280.
* NAD+ => Nicotinamide. NAD+ + Protein N6-acetyl-L-lysine + H2O <=> Nicotinamide + Protein lysine + O-Acetyl-ADP-ribose + H+ (R10634, EC 2.3.1.286). Catalysed by NAD-dependent protein deacetylase/lipoamidase: KTC28_08280.
* NAD+ <=> NADP+. NADPH + NAD+ + H+ <=> NADP+ + NADH + H+ (R13176, EC 7.1.1.1). Catalysed by proton-translocating NAD(P)+ transhydrogenase subunit alpha: KTC28_00450, KTC28_00465, KTC28_20000, KTC28_20005; proton-translocating NAD(P)+ transhydrogenase subunit beta: KTC28_00470, KTC28_19995.
* Nicotinamide D-ribonucleotide => Nicotinate D-ribonucleotide. Nicotinamide D-ribonucleotide + H2O <=> Nicotinate D-ribonucleotide + Ammonia (R02322, EC 3.5.1.42). Catalysed by nicotinamide-nucleotide amidase: KTC28_13935.
* Nicotinamide D-ribonucleotide => Nicotinamide-beta-riboside. Nicotinamide D-ribonucleotide + H2O <=> Nicotinamide-beta-riboside + Orthophosphate (R02323, EC 3.1.3.5). Catalysed by 5'/3'-nucleotidase: surE.

[Modules complete in this genome]
* NAD biosynthesis, aspartate => quinolinate => NAD (M00115)
